Fructose and mannose metabolism in Clostridium carboxidivorans P7
Subsystem of EMBL GEMs Clostridium carboxidivorans P7, a genome-scale metabolic model of Clostridium carboxidivorans P7. It holds 4 reactions and 4 genes.
The model file names no subsystems; reactions are grouped by the subsystem or pathway that their identifiers have in BiGG, VMH, KEGG or MetaCyc, so a group may be only a fragment of its pathway.

1. D Fructose 1 phosphate D glyceraldehyde 3 phosphate lyase, EC 4.1.2.13
   D-Fructose 1-phosphate ⇌ Dihydroxyacetone phosphate + D-Glyceraldehyde  (cytosol)
   Genes: WP_007061874.1

2. Mannose 1 phosphate guanylyltransferase, EC 2.7.7.13
   GTP + H+ + D-Mannose 1-phosphate → GDP-D-mannose + Diphosphate  (cytosol)
   Genes: WP_007059201.1

3. L-rhamnose transport via proton symport
   H+ [extracellular space] + L-Rhamnose [extracellular space] → H+ [cytosol] + L-Rhamnose [cytosol]
   Genes: WP_007059279.1

4. D sorbitol dehydrogenase  D fructose producing, EC 1.1.1.15
   NAD+ + D-Sorbitol → D-Fructose + H+ + NADH  (cytosol)
   Genes: WP_007058933.1